# serotonin signaling pathway via receptors engaging G alphas protein family

Organism: Mus musculus
Source: Rat Genome Database Pathway Ontology annotations
Evidence codes: ISO sequence orthology

Serotonin signaling via receptor family 4, 6, and 7 engages G alphas protein family resulting in activation of adenylyl cyclases and increased concentration of cAMP. There are seven receptor subtypes in family 4 and only one in families 6 and 7.

Genes annotated directly: ISO from SMPDB (11):
Gnas, Ppp1ca, Htr4, Prkacb, Creb1, Esr1, Htr6, Gng12, Adcy2, Htr7, Gnb1

Identifier: PW:0001091
Parent terms: is a serotonin signaling pathway
